Pathway: Carbon fixation pathways in prokaryotes - Acinetobacter venetianus
KEGG pathway avz00720
Organism: Acinetobacter venetianus (Prokaryotes > Bacteria > other Gammaproteobacteria > Acinetobacter)
Derived from the reference map by orthology, which does not show that the pathway is active here.
Only part of this genome's gene assignments is listed here.
Class: Metabolism > Energy metabolism

## Phosphate acetyltransferase-acetate kinase pathway, acetyl-CoA => acetate (module M00579, complete in this genome)
1. Acetyl-CoA <=> Acetyl phosphate. Acetyl-CoA + Orthophosphate <=> CoA + Acetyl phosphate (R00230, EC 2.3.1.8). Catalysed by phosphate acetyltransferase: pta (HWI77_02330).
2. Acetyl phosphate <=> Acetate. ATP + Acetate <=> ADP + Acetyl phosphate (R00315, EC 2.7.2.1). Catalysed by acetate kinase: HWI77_02335.

## Reductive citrate cycle (Arnon-Buchanan cycle) (module M00173, partly present)
1. Acetyl-CoA => Pyruvate. Reaction R01196 or R10866.
2. Pyruvate => Phosphoenolpyruvate. ATP + Pyruvate + H2O <=> AMP + Phosphoenolpyruvate + Orthophosphate (R00199, EC 2.7.9.2). Catalysed by pyruvate, water dikinase: ppsA (HWI77_06125).
3. Phosphoenolpyruvate => Oxaloacetate. Orthophosphate + Oxaloacetate <=> H2O + Phosphoenolpyruvate + CO2 (R00345, EC 4.1.1.31). Catalysed by phosphoenolpyruvate carboxylase: ppc (HWI77_00175).
4. Oxaloacetate => (S)-Malate. (S)-Malate + NAD+ <=> Oxaloacetate + NADH + H+ (R00342, EC 1.1.1.37). Catalysed by malate dehydrogenase: HWI77_14515.
5. (S)-Malate <=> Fumarate. (S)-Malate <=> Fumarate + H2O (R01082, EC 4.2.1.2). Catalysed by fumarate hydratase, class II: fumC (HWI77_07525).
6. Fumarate <=> Succinate. Quinone + Succinate <=> Hydroquinone + Fumarate (R02164, EC 1.3.5.1). Catalysed by succinate dehydrogenase flavoprotein subunit: HWI77_04000; succinate dehydrogenase iron-sulfur subunit: HWI77_04005; succinate dehydrogenase cytochrome b subunit: sdhC (HWI77_03990); succinate dehydrogenase membrane anchor subunit: sdhD (HWI77_03995).
7. Succinate => Succinyl-CoA. ATP + Succinate + CoA <=> ADP + Orthophosphate + Succinyl-CoA (R00405, EC 6.2.1.5). Catalysed by succinyl-CoA synthetase alpha subunit: sucD (HWI77_04030); succinyl-CoA synthetase beta subunit: sucC (HWI77_04025).
8. Succinyl-CoA => 2-Oxoglutarate. Reaction R01197.
9. 2-Oxoglutarate => Isocitrate. Reaction R00267.
10. Isocitrate => cis-Aconitate. Isocitrate <=> cis-Aconitate + H2O (R01900, EC 4.2.1.3). Catalysed by aconitate hydratase: acnA (HWI77_14140); aconitate hydratase 2 / 2-methylisocitrate dehydratase: HWI77_09285.
11. cis-Aconitate => Citrate. Citrate <=> cis-Aconitate + H2O (R01325, EC 4.2.1.3). Catalysed by aconitate hydratase: acnA; aconitate hydratase 2 / 2-methylisocitrate dehydratase: HWI77_09285.
12. Citrate => (3S)-Citryl-CoA. Reaction R01322.
13. (3S)-Citryl-CoA => Oxaloacetate + Acetyl-CoA. Reaction R00354.

## Further reactions
  Acetyl-CoA => Malonyl-CoA. ATP + Acetyl-CoA + HCO3- <=> ADP + Orthophosphate + Malonyl-CoA (R00742, EC 6.4.1.2). Catalysed by acetyl-CoA carboxylase, biotin carboxylase subunit: accC (HWI77_07395); acetyl-CoA carboxylase carboxyl transferase subunit beta: HWI77_03070; acetyl-CoA carboxylase biotin carboxyl carrier protein: accB (HWI77_07400).
  Acetoacetyl-CoA => Acetyl-CoA. 2 Acetyl-CoA <=> CoA + Acetoacetyl-CoA (R00238, EC 2.3.1.9). Catalysed by acetyl-CoA C-acetyltransferase: HWI77_03155, HWI77_03215, HWI77_06475, HWI77_08095.
  10-Formyltetrahydrofolate => 5,10-Methenyltetrahydrofolate. 5,10-Methenyltetrahydrofolate + H2O <=> 10-Formyltetrahydrofolate + H+ (R01655, EC 3.5.4.9). Catalysed by methylenetetrahydrofolate dehydrogenase (NADP+) / methenyltetrahydrofolate cyclohydrolase: folD (HWI77_04415).
  5,10-Methenyltetrahydrofolate => 5,10-Methylenetetrahydrofolate. 5,10-Methylenetetrahydrofolate + NADP+ <=> 5,10-Methenyltetrahydrofolate + NADPH (R01220, EC 1.5.1.5). Catalysed by methylenetetrahydrofolate dehydrogenase (NADP+) / methenyltetrahydrofolate cyclohydrolase: folD.
  5,10-Methylenetetrahydrofolate => 5-Methyltetrahydrofolate. 5-Methyltetrahydrofolate + NAD+ <=> 5,10-Methylenetetrahydrofolate + NADH + H+ (R07168, EC 1.5.1.54). Catalysed by methylenetetrahydrofolate reductase (NADH): metF (HWI77_05545).
  Acetate => Acetyl-CoA. ATP + Acetate + CoA <=> AMP + Diphosphate + Acetyl-CoA (R00235, EC 6.2.1.1). Catalysed by acetyl-CoA synthetase: acs (HWI77_00790).

## Modules complete in this genome
  Phosphate acetyltransferase-acetate kinase pathway, acetyl-CoA => acetate (M00579)
